1,6-anhydro-N-acetylmuramate degradation in Deinococcus humi

Class: Amino-sugar metabolism. Proteins placed by automatic annotation (unreviewed entries).

Member: anhydro-N-acetylmuramic acid kinase (EC 2.7.1.170). Genes: anmK (HNQ08_002003, A0A7W8JTY2)
  1,6-anhydro-N-acetyl-beta-muramate + ATP + H2O = N-acetyl-D-muramate 6-phosphate + ADP + H(+) [RHEA:24952]
